L-arginine biosynthesis in Pseudidiomarina insulisalsae

Class: Amino-acid biosynthesis. Proteins placed by automatic annotation (unreviewed entries).

Sub-pathway: N(2)-acetyl-L-ornithine from L-glutamate
Step 3 of 4: N-acetyl-gamma-glutamyl-phosphate reductase (EC 1.2.1.38). Genes: argC (CWI71_01265, A0A432YR13)
  N-acetyl-L-glutamate 5-semialdehyde + phosphate + NADP(+) = N-acetyl-L-glutamyl 5-phosphate + NADPH + H(+) [RHEA:21588]
Step 4 of 4: acetylornithine transaminase (EC 2.6.1.11). Genes: argD (CWI71_00250, A0A432YQX5)
  N(2)-acetyl-L-ornithine + 2-oxoglutarate = N-acetyl-L-glutamate 5-semialdehyde + L-glutamate [RHEA:18049]

Sub-pathway: carbamoyl phosphate from bicarbonate
Step 1 of 1: carbamoyl-phosphate synthase (glutamine-hydrolyzing) (EC 6.3.5.5). Genes: carA (CWI71_08295, A0A432YEQ3)
  hydrogencarbonate + L-glutamine + 2 ATP + H2O = carbamoyl phosphate + L-glutamate + 2 ADP + phosphate + 2 H(+) [RHEA:18633]
  L-glutamine + H2O = L-glutamate + NH4(+) [RHEA:15889]
Step 1 of 1: carbamoyl-phosphate synthase (glutamine-hydrolyzing) (EC 6.3.5.5); carbamoyl-phosphate synthase (ammonia) (EC 6.3.4.16). Genes: carB (CWI71_08300, A0A432YEN8)
  hydrogencarbonate + L-glutamine + 2 ATP + H2O = carbamoyl phosphate + L-glutamate + 2 ADP + phosphate + 2 H(+) [RHEA:18633]
  hydrogencarbonate + NH4(+) + 2 ATP = carbamoyl phosphate + 2 ADP + phosphate + 2 H(+) [RHEA:18029]

Sub-pathway: L-arginine from L-ornithine and carbamoyl phosphate
Step 2 of 3: argininosuccinate synthase (EC 6.3.4.5). Genes: argG (CWI71_01280, A0A432YQS0)
  L-citrulline + L-aspartate + ATP = 2-(N(omega)-L-arginino)succinate + AMP + diphosphate + H(+) [RHEA:10932]
Step 3 of 3: argininosuccinate lyase (EC 4.3.2.1); amino-acid N-acetyltransferase (EC 2.3.1.1). Genes: argH (CWI71_01285, A0A432YR21)
  2-(N(omega)-L-arginino)succinate = fumarate + L-arginine [RHEA:24020]
  L-glutamate + acetyl-CoA = N-acetyl-L-glutamate + CoA + H(+) [RHEA:24292]

Not placed at a step:
Other members. Genes: argR (CWI71_03540, A0A432YNN9)
